GDP-L-galactose biosynthesis

Organism: Anacardium occidentale
Source: CashewCyc enzyme list, placed on PMN pathways by enzyme name (computationally predicted pathway/genome database)
The source copy stores no step order; order and directions below are inferred from shared metabolites.

Steps:
1. GDP-β-L-gulose <=> GDP-α-D-mannose (EC 5.1.3; RXN-7771)
   no enzyme is linked to this step in the database
2. GDP-α-D-mannose <=> GDP-β-L-galactose (EC 5.1.3.18; RXN-1882)
   enzyme: GDP-D-mannose:GDP-L-gulose epimerase, encoded by Anaoc.0602s0014, Anaoc.0008s0377, Anaoc.0008s0890, Anaoc.0005s1643

Genes (4): Anaoc.0602s0014, Anaoc.0008s0377, Anaoc.0008s0890, Anaoc.0005s1643

Identifier: PWY-5115
Pathway class: GDP-sugar Biosynthesis
Linked pathways: GDP-α-D-mannose -> GDP-mannose biosynthesis; GDP-β-L-galactose -> L-ascorbate biosynthesis I (L-galactose pathway)
Evidence in the reference record: computational

Summary (from the reference record of this pathway):
General Information: GDP-L-galactose is a nucleotide-sugar that is used as biosynthetic precursor of L-galactosyl residues in polysaccharides and oligosaccharides in plants [PMID 15134748, 14991405]. The L-galactosyl residues of cell wall polysaccharides, as well as those of glycoproteins only represent relatively minor components of those compounds, which helps explain the relative scarcity of information available concerning their biosynthesis. Importantly, GDP-L-galactose is also used in L-ascorbate biosynthesis I (L-galactose pathway) in plants. Enzymatic steps: The key enzyme for the conversion of GDP-D-mannose to GDP-L-galactose is the bifunctional GDP-D-mannose 3",5"-epimerase (GME) which catalyzes the reversible, dual epimerization of GDP-D-mannose into both GDP-L-galactose and GDP-L-gulose [PMID 12954627, 16413588].
